ihGlycopastoris (YeastsModels): Nicotinate and nicotinamide metabolism
Organism: Komagataella phaffii GS115
25 reactions and 10 genes.

reaction | equation | compartment | EC | gene rule | PMID
r238: L-aspartate:oxygen oxidoreductase | Oxygen_O2 + L-Aspartate_C4H7NO4 -> H2O2_H2O2 + Iminoaspartate_C4H5NO4 | cytosol | - | PAS_chr3_0406 | -
r513: glycerone phosphate:iminosuccinate alkyltransferase (cyclizing) | Glycerone phosphate_C3H7O6P + Iminoaspartate_C4H5NO4 -> 2 H2O_H2O + Orthophosphate_H3O4P + Pyridine-2,3-dicarboxylate_C7H5NO4 | cytosol | - | - | -
r481: Nicotinate-nucleotide:pyrophosphate phosphoribosyltransferase | 5-Phospho-alpha-D-ribose 1-diphosphate_C5H13O14P3 + Pyridine-2,3-dicarboxylate_C7H5NO4 -> Diphosphate_H4O7P2 + CO2_CO2 + Nicotinate D-ribonucleotide_C11H14NO9P | cytosol | - | PAS_chr3_0915 | -
r630: ATP:nicotinamide-nucleotide adenylyltransferase | ATP_C10H16N5O13P3 + Nicotinate D-ribonucleotide_C11H14NO9P -> Diphosphate_H4O7P2 + Deamino-NAD+_C21H26N6O15P2 | cytosol | - | PAS_chr1-4_0181 | -
r1068: Deamido-NAD+:L-glutamine amido-ligase (AMP-forming) | ATP_C10H16N5O13P3 + H2O_H2O + L-Glutamine_C5H10N2O3 + Deamino-NAD+_C21H26N6O15P2 -> NAD+_C21H27N7O14P2 + Diphosphate_H4O7P2 + AMP_C10H14N5O7P + L-Glutamate_C5H9NO4 | cytosol | - | PAS_chr4_0233 | -
r564: ATP:NAD+ 2'-phosphotransferase | ATP_C10H16N5O13P3 + NAD+_C21H27N7O14P2 -> ADP_C10H15N5O10P2 + NADP+_C21H28N7O17P3 | cytosol | - | PAS_chr4_0912 | -
r700: NADP+ 2'-phosphohydrolase | H2O_H2O + NADP+_C21H28N7O17P3 -> Orthophosphate_H3O4P + NAD+_C21H27N7O14P2 | cytosol | - | - | -
r772: NAD+ glycohydrolase | H2O_H2O + NAD+_C21H27N7O14P2 <-> ADP-ribose_C15H23N5O14P2 + Nicotinamide_C6H6N2O | cytosol | - | - | -
r784: Nicotinamide amidohydrolase | H2O_H2O + Nicotinamide_C6H6N2O <-> NH3_H3N + Nicotinate_C6H5NO2 | cytosol | - | PAS_chr3_0361 | -
r467: Nicotinate D-ribonucleoside:orthophosphate ribosyltransferase | Orthophosphate_H3O4P + Nicotinate D-ribonucleoside_C11H14NO6 <-> H+_H + alpha-D-Ribose 1-phosphate_C5H11O8P + Nicotinate_C6H5NO2 | cytosol | - | PAS_chr1-1_0132 | -
r477: Nicotinate D-ribonucleotide:diphosphate phosphoribosyltransferase | 5-Phospho-alpha-D-ribose 1-diphosphate_C5H13O14P3 + Nicotinate_C6H5NO2 -> Diphosphate_H4O7P2 + Nicotinate D-ribonucleotide_C11H14NO9P | cytosol | - | PAS_chr2-1_0221 | -
r841: NAD+ phosphohydrolase | H2O_H2O + NAD+_C21H27N7O14P2 -> AMP_C10H14N5O7P + Nicotinamide D-ribonucleotide_C11H15N2O8P | cytosol | - | PAS_chr1-1_0395 | -
r627: ATP:nicotinamide-nucleotide adenylyltransferase | ATP_C10H16N5O13P3 + Nicotinamide D-ribonucleotide_C11H15N2O8P -> NAD+_C21H27N7O14P2 + Diphosphate_H4O7P2 | cytosol | - | PAS_chr1-4_0181 | -
r545: Transferring phosphorus-containing groups | ATP_C10H16N5O13P3 + Nicotinate D-ribonucleoside_C11H14NO6 -> ADP_C10H15N5O10P2 + Nicotinate D-ribonucleotide_C11H14NO9P | cytosol | - | PAS_chr4_0912 | -
r546: Transferring phosphorus-containing groups | ATP_C10H16N5O13P3 + Nicotinate D-ribonucleoside_C11H14NO6 -> ADP_C10H15N5O10P2 + Nicotinate D-ribonucleotide_C11H14NO9P | mitochondrion | - | - | -
r629: ATP:nicotinamide-nucleotide adenylyltransferase | ATP_C10H16N5O13P3 + Nicotinate D-ribonucleotide_C11H14NO9P -> Diphosphate_H4O7P2 + Deamino-NAD+_C21H26N6O15P2 | mitochondrion | - | - | -
r1069: Deamido-NAD+:L-glutamine amido-ligase (AMP-forming) | ATP_C10H16N5O13P3 + H2O_H2O + L-Glutamine_C5H10N2O3 + Deamino-NAD+_C21H26N6O15P2 -> NAD+_C21H27N7O14P2 + Diphosphate_H4O7P2 + L-Glutamate_C5H9NO4 + AMP_C10H14N5O7P | mitochondrion | - | - | -
r565: ATP:NAD+ 2'-phosphotransferase | NAD+_C21H27N7O14P2 + ATP_C10H16N5O13P3 -> ADP_C10H15N5O10P2 + NADP+_C21H28N7O17P3 | mitochondrion | - | - | -
r837: NAD+ phosphohydrolase | NAD+_C21H27N7O14P2 + H2O_H2O -> AMP_C10H14N5O7P + Nicotinamide D-ribonucleotide_C11H15N2O8P | mitochondrion | - | - | -
r628: ATP:nicotinamide-nucleotide adenylyltransferase | ATP_C10H16N5O13P3 + Nicotinamide D-ribonucleotide_C11H15N2O8P -> NAD+_C21H27N7O14P2 + Diphosphate_H4O7P2 | mitochondrion | - | - | -
r547: Transferases | ATP_C10H16N5O13P3 + Nicotinate D-ribonucleoside_C11H14NO6 -> ADP_C10H15N5O10P2 + Nicotinate D-ribonucleotide_C11H14NO9P | cytosol | - | PAS_chr4_0912 | -
r548: Transferases | ATP_C10H16N5O13P3 + Nicotinate D-ribonucleoside_C11H14NO6 -> ADP_C10H15N5O10P2 + Nicotinate D-ribonucleotide_C11H14NO9P | mitochondrion | - | - | -
r587: ATP:NADH 2'-phosphotransferase | NADH_C21H29N7O14P2 + ATP_C10H16N5O13P3 -> ADP_C10H15N5O10P2 + NADPH_C21H30N7O17P3 | mitochondrion | - | PAS_chr1-4_0124 | -
r783: Nicotinamide amidohydrolase | H2O_H2O + Nicotinamide_C6H6N2O <-> NH3_H3N + Nicotinate_C6H5NO2 | mitochondrion | - | PAS_chr3_0361 | -
r476: Nicotinate D-ribonucleotide:diphosphate phosphoribosyltransferase | Nicotinate_C6H5NO2 + 5-Phospho-alpha-D-ribose 1-diphosphate_C5H13O14P3 -> Diphosphate_H4O7P2 + Nicotinate D-ribonucleotide_C11H14NO9P | mitochondrion | - | - | -

Genes: PAS_chr3_0406, PAS_chr1-1_0132, PAS_chr2-1_0221, PAS_chr3_0915, PAS_chr4_0912, PAS_chr1-4_0124, PAS_chr1-4_0181, PAS_chr3_0361, PAS_chr1-1_0395, PAS_chr4_0233